L-tryptophan biosynthesis in Microbacterium saperdae

Class: Amino-acid biosynthesis. Proteins placed by automatic annotation (unreviewed entries).

Sub-pathway: L-tryptophan from chorismate
Step 2 of 5: anthranilate phosphoribosyltransferase (EC 2.4.2.18). Genes: trpD (FB560_1376, A0A543BLN9)
  N-(5-phospho-beta-D-ribosyl)anthranilate + diphosphate = 5-phospho-alpha-D-ribose 1-diphosphate + anthranilate [RHEA:11768]
Step 4 of 5: indole-3-glycerol-phosphate synthase (EC 4.1.1.48). Genes: FB560_1758 (A0A543BMT8)
  1-(2-carboxyphenylamino)-1-deoxy-D-ribulose 5-phosphate + H(+) = (1S,2R)-1-C-(indol-3-yl)glycerol 3-phosphate + CO2 + H2O [RHEA:23476]
Step 5 of 5: tryptophan synthase (EC 4.2.1.20). Genes: trpB (FB560_1759, A0A543BMQ3), trpA (FB560_1760, A0A543BMX2)
  (1S,2R)-1-C-(indol-3-yl)glycerol 3-phosphate + L-serine = D-glyceraldehyde 3-phosphate + L-tryptophan + H2O [RHEA:10532]
